Organism: Chloroflexus aggregans DSM 9485. Proteins placed by automatic annotation (unreviewed entries).

Sub-pathway: N-formimidoyl-L-glutamate from L-histidine
Step 1 of 3: histidine ammonia-lyase (EC 4.3.1.3). Genes: hutH (Cagg_1658, B8GA44)
  L-histidine = trans-urocanate + NH4(+) [RHEA:21232]
Step 2 of 3: urocanate hydratase (EC 4.2.1.49). Genes: hutU (Cagg_1660, B8GA46)
  4-imidazolone-5-propanoate = trans-urocanate + H2O [RHEA:13101]

Pathway: L-histidine degradation into L-glutamate (amino-acid degradation) in Chloroflexus aggregans DSM 9485.
